AMP biosynthesis via salvage pathway in Thermococcus celericrescens

Class: Purine metabolism. Proteins placed by automatic annotation (unreviewed entries).

Sub-pathway: AMP from ADP
Step 1 of 1: adenylate kinase (EC 2.7.4.3). Genes: adk (APY94_03900, A0A100XYL9)
  AMP + ATP = 2 ADP [RHEA:12973]
